Folate biosynthesis - Pipistrellus kuhlii (Kuhl's pipistrelle)
KEGG pathway pkl00790
Organism: Pipistrellus kuhlii (Kuhl's pipistrelle) (Eukaryotes > Animals > Mammals > Chiroptera)
Projected from a reference pathway through KEGG orthologs, so not all of it need apply to this organism.
Class: Metabolism > Metabolism of cofactors and vitamins

[Tetrahydrobiopterin biosynthesis, GTP => BH4 (module M00842, complete in this genome)]
Step 1: GTP => Formamidopyrimidine nucleoside triphosphate. GTP + H2O <=> Formamidopyrimidine nucleoside triphosphate (R00428, EC 3.5.4.16). Catalysed by GTP cyclohydrolase IA: GCH1 (118717907).
Step 2: Formamidopyrimidine nucleoside triphosphate => 2,5-Diaminopyrimidine nucleoside triphosphate. Formamidopyrimidine nucleoside triphosphate + H2O <=> 2,5-Diaminopyrimidine nucleoside triphosphate + Formate (R05046, EC 3.5.4.16). Catalysed by GTP cyclohydrolase IA: GCH1.
Step 3: 2,5-Diaminopyrimidine nucleoside triphosphate <=> 2,5-Diamino-6-(5'-triphosphoryl-3',4'-trihydroxy-2'-oxopentyl)-amino-4-oxopyrimidine (R05048, EC 3.5.4.16). Catalysed by GTP cyclohydrolase IA: GCH1.
Step 4: 2,5-Diamino-6-(5'-triphosphoryl-3',4'-trihydroxy-2'-oxopentyl)-amino-4-oxopyrimidine => 7,8-Dihydroneopterin 3'-triphosphate. 7,8-Dihydroneopterin 3'-triphosphate + H2O <=> 2,5-Diamino-6-(5'-triphosphoryl-3',4'-trihydroxy-2'-oxopentyl)-amino-4-oxopyrimidine (R04639, EC 3.5.4.16). Catalysed by GTP cyclohydrolase IA: GCH1.
Step 5: 7,8-Dihydroneopterin 3'-triphosphate => 6-Pyruvoyltetrahydropterin. 7,8-Dihydroneopterin 3'-triphosphate <=> 6-Pyruvoyltetrahydropterin + Triphosphate (R04286, EC 4.2.3.12). Catalysed by 6-pyruvoyltetrahydropterin/6-carboxytetrahydropterin synthase: PTS (118713720).
Step 6: 6-Pyruvoyltetrahydropterin => Tetrahydrobiopterin. Tetrahydrobiopterin + 2 NADP+ <=> 6-Pyruvoyltetrahydropterin + 2 NADPH + 2 H+ (R08208, EC 1.1.1.153). Catalysed by sepiapterin reductase: SPR (118717525).

[Molybdenum cofactor biosynthesis, GTP => molybdenum cofactor (module M00880, complete in this genome)]
Step 1: GTP => (8S)-3',8-Cyclo-7,8-dihydroguanosine 5'-triphosphate. GTP + S-Adenosyl-L-methionine + Reduced acceptor <=> (8S)-3',8-Cyclo-7,8-dihydroguanosine 5'-triphosphate + 5'-Deoxyadenosine + L-Methionine + Acceptor (R09394, EC 4.1.99.22). Catalysed by GTP 3',8-cyclase / cyclic pyranopterin monophosphate synthase: MOCS1 (118706131).
Step 2: (8S)-3',8-Cyclo-7,8-dihydroguanosine 5'-triphosphate => Precursor Z. (8S)-3',8-Cyclo-7,8-dihydroguanosine 5'-triphosphate + H2O <=> Precursor Z + Diphosphate (R11372, EC 4.6.1.17). Catalysed by GTP 3',8-cyclase / cyclic pyranopterin monophosphate synthase: MOCS1.
Step 3: Precursor Z => Molybdopterin. Precursor Z + 2 Thiocarboxy-[sulfur-carrier protein] <=> Molybdopterin + 2 Sulfur-carrier protein (R09395, EC 2.8.1.12). Catalysed by molybdopterin synthase catalytic subunit: MOCS2 (118703290).
Step 4: Molybdopterin => Adenylated molybdopterin. ATP + Molybdopterin <=> Diphosphate + Adenylated molybdopterin (R09726, EC 2.7.7.75). Catalysed by gephyrin: GPHN (118716528).
Step 5: Adenylated molybdopterin => Molybdoenzyme molybdenum cofactor. Adenylated molybdopterin + Molybdate <=> Molybdoenzyme molybdenum cofactor + AMP + H2O (R09735, EC 2.10.1.1). Catalysed by gephyrin: GPHN.

[Tetrahydrofolate biosynthesis, GTP => THF (module M00126, partly present)]
Step 1: GTP => Formamidopyrimidine nucleoside triphosphate. Reaction R00428 (GCH1), as in step 1 of module M00842.
Step 2: Formamidopyrimidine nucleoside triphosphate => 2,5-Diaminopyrimidine nucleoside triphosphate. Reaction R05046 (GCH1), as in step 2 of module M00842.
Step 3: 2,5-Diaminopyrimidine nucleoside triphosphate => 2,5-Diamino-6-(5'-triphosphoryl-3',4'-trihydroxy-2'-oxopentyl)-amino-4-oxopyrimidine. Reaction R05048 (GCH1), as in step 3 of module M00842.
Step 4: 2,5-Diamino-6-(5'-triphosphoryl-3',4'-trihydroxy-2'-oxopentyl)-amino-4-oxopyrimidine => 7,8-Dihydroneopterin 3'-triphosphate. Reaction R04639 (GCH1), as in step 4 of module M00842.
Step 5: 7,8-Dihydroneopterin 3'-triphosphate => Dihydroneopterin phosphate. Reaction R04638. No gene is listed for this step.
Step 6: Dihydroneopterin phosphate => 7,8-Dihydroneopterin. Reaction R04621. No gene is listed for this step.
* Alternative to steps 5-6: 7,8-Dihydroneopterin 3'-triphosphate => 7,8-Dihydroneopterin. 7,8-Dihydroneopterin 3'-triphosphate + 3 H2O <=> 7,8-Dihydroneopterin + 3 Orthophosphate (R04620, EC 3.1.3.1). Catalysed by alkaline phosphatase: 118708969, 118708970, ALPL (118723873).
Step 7: 7,8-Dihydroneopterin => 6-(Hydroxymethyl)-7,8-dihydropterin. Reaction R03504. No gene is listed for this step.
Step 8: 6-(Hydroxymethyl)-7,8-dihydropterin => 6-Hydroxymethyl-7,8-dihydropterin diphosphate. Reaction R03503. No gene is listed for this step.
Step 9: From the product of step 7: 6-(Hydroxymethyl)-7,8-dihydropterin => Dihydropteroate. Reaction R03066. No gene is listed for this step.
Step 10: From the product of step 8: 6-Hydroxymethyl-7,8-dihydropterin diphosphate => Dihydropteroate. Reaction R03067. No gene is listed for this step.
Step 11: Dihydropteroate => Dihydrofolate. ATP + Dihydropteroate + L-Glutamate <=> ADP + Orthophosphate + Dihydrofolate (R02237, EC 6.3.2.17). Catalysed by folylpolyglutamate synthase: FPGS (118706676).
Step 12: Dihydrofolate <=> Tetrahydrofolate. Tetrahydrofolate + NAD+ <=> Dihydrofolate + NADH + H+ (R00936, EC 1.5.1.3). Catalysed by dihydrofolate reductase: DHFR (118702801). Alternatively: Tetrahydrofolate + NADP+ <=> Dihydrofolate + NADPH + H+ (R00939, EC 1.5.1.3). Catalysed by dihydrofolate reductase: DHFR.

[Further reactions]
* 7,8-Dihydroneopterin 3'-triphosphate => 6-Carboxy-5,6,7,8-tetrahydropterin. 7,8-Dihydroneopterin 3'-triphosphate + H2O <=> 6-Carboxy-5,6,7,8-tetrahydropterin + Acetaldehyde + Triphosphate (R09959, EC 4.1.2.50). Catalysed by 6-pyruvoyltetrahydropterin/6-carboxytetrahydropterin synthase: PTS.
* Dihydrofolate <=> Folate. Dihydrofolate + NAD+ <=> Folate + NADH + H+ (R02235, EC 1.5.1.3). Catalysed by dihydrofolate reductase: DHFR.
* Folate => Tetrahydrofolate. Tetrahydrofolate + 2 NAD+ <=> Folate + 2 NADH + 2 H+ (R00937, EC 1.5.1.3). Catalysed by dihydrofolate reductase: DHFR.
* Tetrahydrofolate <=> THF-L-glutamate. ATP + Tetrahydrofolate + L-Glutamate <=> ADP + Orthophosphate + THF-L-glutamate (R00942, EC 6.3.2.17). Catalysed by folylpolyglutamate synthase: FPGS.
* Folate => Tetrahydrofolate. Tetrahydrofolate + 2 NADP+ <=> Folate + 2 NADPH + 2 H+ (R00940, EC 1.5.1.3). Catalysed by dihydrofolate reductase: DHFR.
* Dihydrofolate <=> Folate. Dihydrofolate + NADP+ <=> Folate + NADPH + H+ (R02236, EC 1.5.1.3). Catalysed by dihydrofolate reductase: DHFR.
* 6-Pyruvoyltetrahydropterin => 6-Lactoyl-5,6,7,8-tetrahydropterin. 6-Lactoyl-5,6,7,8-tetrahydropterin + NADP+ <=> 6-Pyruvoyltetrahydropterin + NADPH + H+ (R04285, EC 1.1.1.184, 1.1.1.21). Catalysed by aldehyde reductase: AKR1B1 (118713063); carbonyl reductase 1: 118723440, 118723441.
* 6-Lactoyl-5,6,7,8-tetrahydropterin => Tetrahydrobiopterin. Tetrahydrobiopterin + NADP+ <=> 6-Lactoyl-5,6,7,8-tetrahydropterin + NADPH + H+ (R01813, EC 1.1.1.153). Catalysed by sepiapterin reductase: SPR.
* Tetrahydrobiopterin => 4a-Hydroxytetrahydrobiopterin. L-Phenylalanine + Tetrahydrobiopterin + Oxygen <=> L-Tyrosine + 4a-Hydroxytetrahydrobiopterin (R07211, EC 1.14.16.1). Catalysed by phenylalanine-4-hydroxylase: PAH (118729274).
* 4a-Hydroxytetrahydrobiopterin => Dihydrobiopterin. 4a-Hydroxytetrahydrobiopterin <=> Dihydrobiopterin + H2O (R04734, EC 4.2.1.96). Catalysed by 4a-hydroxytetrahydrobiopterin dehydratase: PCBD2 (118710970), PCBD1 (118719140).
* Dihydrobiopterin <=> Tetrahydrobiopterin. Dihydrobiopterin + NADH + H+ <=> Tetrahydrobiopterin + NAD+ (R01793, EC 1.5.1.34). Catalysed by dihydropteridine reductase: QDPR (118708641).
* Tetrahydrobiopterin => 4a-Hydroxytetrahydrobiopterin. L-Tyrosine + Tetrahydrobiopterin + Oxygen <=> 3,4-Dihydroxy-L-phenylalanine + 4a-Hydroxytetrahydrobiopterin (R07212, EC 1.14.16.2). Catalysed by tyrosine 3-monooxygenase: TH (118713980).
* Tetrahydrobiopterin => 4a-Hydroxytetrahydrobiopterin. L-Tryptophan + Tetrahydrobiopterin + Oxygen <=> 5-Hydroxy-L-tryptophan + 4a-Hydroxytetrahydrobiopterin (R07213, EC 1.14.16.4). Catalysed by tryptophan 5-monooxygenase: TPH1 (118712480), TPH2 (118730418).
* Dihydrobiopterin <=> Tetrahydrobiopterin. Dihydrobiopterin + NADPH + H+ <=> Tetrahydrobiopterin + NADP+ (R01794, EC 1.5.1.34). Catalysed by dihydropteridine reductase: QDPR.
* 7,8-Dihydrobiopterin => Tetrahydrobiopterin. Tetrahydrobiopterin + NADP+ <=> 7,8-Dihydrobiopterin + NADPH + H+ (R11765, EC 1.5.1.3). Catalysed by dihydrofolate reductase: DHFR.
* Sepiapterin => 7,8-Dihydrobiopterin. 7,8-Dihydrobiopterin + NADP+ <=> Sepiapterin + NADPH + H+ (R02975, EC 1.1.1.153, 1.1.1.184). Catalysed by sepiapterin reductase: SPR; carbonyl reductase 1: 118723440, 118723441.
* 6-Pyruvoyltetrahydropterin => 6-(1'-Hydroxy-2'-oxopropyl)-tetrahydropterin. 6-(1'-Hydroxy-2'-oxopropyl)-tetrahydropterin + NADP+ <=> 6-Pyruvoyltetrahydropterin + NADPH + H+ (R11763, EC 1.1.1.153, 1.1.1.213). Catalysed by sepiapterin reductase: SPR; aldo-keto reductase family 1 member C3: 118702292, 118702295.
* 6-(1'-Hydroxy-2'-oxopropyl)-tetrahydropterin => Tetrahydrobiopterin. Tetrahydrobiopterin + NADP+ <=> 6-(1'-Hydroxy-2'-oxopropyl)-tetrahydropterin + NADPH + H+ (R11764, EC 1.1.1.21). Catalysed by aldehyde reductase: AKR1B1.
* Molybdoenzyme molybdenum cofactor => Thio-molybdenum cofactor. Molybdoenzyme molybdenum cofactor + L-Cysteine + Reduced acceptor + H+ <=> Thio-molybdenum cofactor + L-Alanine + H2O + Acceptor (R11583, EC 2.8.1.9). Catalysed by molybdenum cofactor sulfurtransferase: MOCOS (118707374).
* THF-polyglutamate <=> THF-polyglutamate. ATP + THF-polyglutamate(n) + L-Glutamate <=> ADP + Orthophosphate + THF-polyglutamate(n+1) (R04241, EC 6.3.2.17). Catalysed by folylpolyglutamate synthase: FPGS.
* THF-polyglutamate => Tetrahydrofolate. THF-polyglutamate + (n-1) H2O <=> Tetrahydrofolate + (n-1) L-Glutamate (R04242, EC 3.4.19.9). Catalysed by gamma-glutamyl hydrolase: GGH (118718304).

[Modules complete in this genome]
* Tetrahydrobiopterin biosynthesis, GTP => BH4 (M00842)
* Molybdenum cofactor biosynthesis, GTP => molybdenum cofactor (M00880)
